Organism: Olea europaea
Source: MapMan bin assignment (PLAZA 5.0)

Genes assigned to this bin (1):
- Oeu024418.2

MapMan bin: Protein biosynthesis > ribosome biogenesis > rRNA biosynthesis > post-transcriptional rRNA modification > methylation > rRNA adenosine dimethylase (PFC)
Identifier: 17.1.1.2.1.3
Parent bin: Protein biosynthesis > ribosome biogenesis > rRNA biosynthesis > post-transcriptional rRNA modification > methylation
